A KEGG organism pathway
Organism: Prionailurus bengalensis (leopard cat) (Eukaryotes > Animals > Mammals > Carnivora)
Derived from the reference map by orthology, which does not show that the pathway is active here.

## Interactions and regulation (reference wiring, genes placed by orthology)
Key: -> activation, -| inhibition, => induced expression, =| repressed expression, --- binding, -+- dissociation, ..> indirect effect, -/- lost interaction, ... state change.
ABL1/BCR -> GRB2; STAT5B/122485600 [STAT5A]
ABL1/BCR -> the complex of CRKL/CRK + CBL; SHC1 group (SHC1, SHC2, SHC3, SHC4) (phosphorylation)
ABL1/BCR ..> MYC
the complex of CRKL/CRK + CBL -> PIK3CD group (PIK3CD, PIK3CA, PIK3CB, PIK3R3, PIK3R2, PIK3R1)
PIK3CD group is linked to AKT1/AKT3/AKT2 via Phosphatidylinositol-3,4,5-trisphosphate
AKT1/AKT3/AKT2 -> CHUK/IKBKB/IKBKG; MDM2 (phosphorylation)
AKT1/AKT3/AKT2 -| BAD; CDKN1B (phosphorylation)
BAD -| BCL2L1
CHUK/IKBKB/IKBKG phosphorylates NFKBIA
MDM2 -| TP53
GRB2 -> GAB2; SOS2/SOS1
GAB2 -> PIK3CD group; PTPN11/122479767 [PTPN11]
SOS2/SOS1 -> HRAS/KRAS/NRAS
HRAS/KRAS/NRAS -> BRAF/RAF1/ARAF
BRAF/RAF1/ARAF -> MAP2K1/MAP2K2 (phosphorylation)
MAP2K1/MAP2K2 -> MAPK1/MAPK3 (phosphorylation)
STAT5B/122485600 [STAT5A] => BCL2L1
NFKB1/RELA -+- NFKBIA
122475137 [CDKN2A] -/- MDM2
TP53 => CDKN1A
CDKN1A -| the complex of CDK4/CDK6 + CCND1
the complex of CDK4/CDK6 + CCND1 phosphorylates RB1
122475137 [CDKN2A] -/- the complex of CDK4/CDK6 + CCND1
TP53 -/- CDKN1A; GADD45G/GADD45A/GADD45B; BAX; BAK1; DDB2; POLK
E2F1/E2F2/E2F3 -+- RB1
TGFB1/TGFB2/TGFB3 -> the complex of TGFBR2 + TGFBR1
the complex of TGFBR2 + TGFBR1 -> SMAD3 (phosphorylation)
SMAD4 --- SMAD3
MECOM -> the complex of HDAC1/HDAC2 + CTBP1/CTBP2
MECOM/RUNX1 -> the complex of HDAC1/HDAC2 + CTBP1/CTBP2

## Genes
PIK3CD (122482064): phosphatidylinositol 4,5-bisphosphate 3-kinase catalytic subunit delta isoform isoform X1 [K00922; EC 2.7.1.153]
PIK3CA (122491710): phosphatidylinositol 4,5-bisphosphate 3-kinase catalytic subunit alpha isoform [K00922; EC 2.7.1.153]
PIK3CB (122491934): LOW QUALITY PROTEIN: phosphatidylinositol 4,5-bisphosphate 3-kinase catalytic subunit beta isoform [K00922; EC 2.7.1.153]
CDK4 (122473830): cyclin-dependent kinase 4 isoform X1 [K02089; EC 2.7.11.22]
CDK6 (122487880): cyclin-dependent kinase 6 [K02091; EC 2.7.11.22]
BAD (122483950): bcl2-associated agonist of cell death [K02158]
BAX (122494846): apoptosis regulator BAX isoform X1 [K02159]
NFKB1 (122478010): nuclear factor NF-kappa-B p105 subunit isoform X1 [K02580]
PIK3R3 (122480440): phosphatidylinositol 3-kinase regulatory subunit gamma [K02649]
PIK3R2 (122487093): phosphatidylinositol 3-kinase regulatory subunit beta [K02649]
PIK3R1 (122489641): phosphatidylinositol 3-kinase regulatory subunit alpha isoform X1 [K02649]
HRAS (122484176): GTPase HRas isoform X1 [K02833]
SOS2 (122469065): son of sevenless homolog 2 isoform X1 [K03099]
SOS1 (122497238): son of sevenless homolog 1 isoform X1 [K03099]
POLK (122489887): DNA polymerase kappa isoform X1 [K03511; EC 2.7.7.7]
GRB2 (122485897): growth factor receptor-bound protein 2 [K04364]
BRAF (122488405): serine/threonine-protein kinase B-raf isoform X1 [K04365; EC 2.7.11.1]
RAF1 (122487521): LOW QUALITY PROTEIN: RAF proto-oncogene serine/threonine-protein kinase [K04366; EC 2.7.11.1]
MAP2K1 (122468485): dual specificity mitogen-activated protein kinase kinase 1 isoform X1 [K04368; EC 2.7.12.2]
MAP2K2 (122486708): dual specificity mitogen-activated protein kinase kinase 2 isoform X1 [K04369; EC 2.7.12.2]
MAPK1 (122470517): mitogen-activated protein kinase 1 [K04371; EC 2.7.11.24]
MAPK3 (122471493): mitogen-activated protein kinase 3 isoform X1 [K04371; EC 2.7.11.24]
MYC (122495809): myc proto-oncogene protein [K04377]
TGFBR2 (122492079): TGF-beta receptor type-2 isoform X1 [K04388; EC 2.7.11.30]
GADD45G (122474523): growth arrest and DNA damage-inducible protein GADD45 gamma [K04402]
GADD45A (122480620): growth arrest and DNA damage-inducible protein GADD45 alpha [K04402]
GADD45B (122486654): growth arrest and DNA damage-inducible protein GADD45 beta [K04402]
CRKL (122470502): crk-like protein [K04438]
CRK (122485124): adapter molecule crk isoform X1 [K04438]
TP53 (122484900): cellular tumor antigen p53 isoform X1 [K04451]
AKT1 (122469592): RAC-alpha serine/threonine-protein kinase isoform X1 [K04456; EC 2.7.11.1]
AKT3 (122476061): RAC-gamma serine/threonine-protein kinase isoform X1 [K04456; EC 2.7.11.1]
AKT2 (122494042): RAC-beta serine/threonine-protein kinase isoform X1 [K04456; EC 2.7.11.1]
MECOM (122491755): histone-lysine N-methyltransferase MECOM isoform X1 [K04462; EC 2.1.1.367]
CHUK (122493134): inhibitor of nuclear factor kappa-B kinase subunit alpha isoform X1 [K04467; EC 2.7.11.10]
CTBP1 (122479146): C-terminal-binding protein 1 isoform X1 [K04496; EC 1.1.1.428]
CTBP2 (122493360): C-terminal-binding protein 2 isoform X1 [K04496; EC 1.1.1.428]
SMAD4 (122470775): mothers against decapentaplegic homolog 4 isoform X1 [K04501]
CCND1 (122484101): G1/S-specific cyclin-D1 [K04503]
BCL2L1 (122496407): bcl-2-like protein 1 [K04570]
TGFBR1 (122475250): TGF-beta receptor type-1 isoform X1 [K04674; EC 2.7.11.30]
CBL (122483059): E3 ubiquitin-protein ligase CBL isoform X1 [K04707; EC 2.3.2.27]
NFKBIA (122469008): NF-kappa-B inhibitor alpha [K04734]
RELA (122484468): transcription factor p65 [K04735]
HDAC1 (122480238): histone deacetylase 1 isoform X1 [K06067; EC 3.5.1.98]
HDAC2 (122489890): histone deacetylase 2 isoform X1 [K06067; EC 3.5.1.98]
SHC1 (122476583): SHC-transforming protein 1 isoform X1 [K06279]
RB1 (122482016): retinoblastoma-associated protein [K06618]
ABL1 (122474547): tyrosine-protein kinase ABL1 isoform X1 [K06619; EC 2.7.10.2]
E2F3 (122489188): transcription factor E2F3 [K06620]
122475137: cyclin-dependent kinase inhibitor 2A-like isoform X1 [K06621]
CDKN1B (122473385): cyclin-dependent kinase inhibitor 1B [K06624]
CDKN1A (122489448): cyclin-dependent kinase inhibitor 1 [K06625]
MDM2 (122474007): E3 ubiquitin-protein ligase Mdm2 isoform X1 [K06643; EC 2.3.2.27]
IKBKB (122472994): inhibitor of nuclear factor kappa-B kinase subunit beta isoform X1 [K07209; EC 2.7.11.10]
IKBKG (122477442): NF-kappa-B essential modulator isoform X1 [K07210]
PTPN11 (122470240): tyrosine-protein phosphatase non-receptor type 11 isoform X1 [K07293; EC 3.1.3.48]
122479767: tyrosine-protein phosphatase non-receptor type 11-like [K07293; EC 3.1.3.48]
KRAS (122473961): GTPase KRas [K07827]
NRAS (122480981): GTPase NRas [K07828]
GAB2 (122483286): GRB2-associated-binding protein 2 [K08091]
RUNX1 (122491197): runt-related transcription factor 1 isoform X1 [K08367]
ARAF (122477714): serine/threonine-protein kinase A-Raf [K08845; EC 2.7.11.1]
BCR (122470381): breakpoint cluster region protein isoform X1 [K08878; EC 2.7.11.1]
E2F2 (122480087): transcription factor E2F2 [K09389]
DDB2 (122484438): DNA damage-binding protein 2 isoform X1 [K10140]
122485600: signal transducer and activator of transcription 5A isoform X1 [K11223]
STAT5B (122485599): signal transducer and activator of transcription 5B isoform X1 [K11224]
TGFB1 (122494005): transforming growth factor beta-1 proprotein isoform X1 [K13375]
TGFB2 (122476025): transforming growth factor beta-2 proprotein isoform X1 [K13376]
TGFB3 (122469354): transforming growth factor beta-3 proprotein isoform X1 [K13377]
BAK1 (122489414): bcl-2 homologous antagonist/killer [K14021]
SHC2 (122486600): SHC-transforming protein 2 [K17447]
SHC3 (122475305): SHC-transforming protein 3 [K17448]
SHC4 (122468671): SHC-transforming protein 4 [K17449]
E2F1 (122496358): transcription factor E2F1 [K17454]
SMAD3 (122468477): mothers against decapentaplegic homolog 3 isoform X1 [K23605]

This pathway is Chronic myeloid leukemia - Prionailurus bengalensis (leopard cat).
KEGG pathway pbg05220
Class: Human Diseases > Cancer: specific types

Chronic myeloid leukemia (CML) is a clonal myeloproliferative disorder of a pluripotent stem cell. The natural history of CML has a triphasic clinical course comprising of an initial chronic phase (CP), which is characterized by expansion of functionally normal myeloid cells, followed by an accelerated phase (AP) and finally a more aggressive blast phase (BP), with loss of terminal differentiation capacity. On the cellular level, CML is associated with a specific chromosome abnormality, the t(9; 22) reciprocal translocation that forms the Philadelphia (Ph) chromosome. The Ph chromosome is the result of a molecular rearrangement between the c-ABL proto-oncogene on chromosome 9 and the BCR (breakpoint cluster region) gene on chromosome 22. The BCR/ABL fusion gene encodes p210 BCR/ABL, an oncoprotein, which, unlike the normal p145 c-Abl, has constitutive tyrosine kinase activity and is predominantly localized in the cytoplasm. While fusion of c-ABL and BCR is believed to be the primary cause of the chronic phase of CML, progression to blast crisis requires other molecular changes. Common secondary abnormalities include mutations in TP53, RB, and p16/INK4A, or overexpression of genes such as EVI1. Additional chromosome translocations are also observed,such as t(3;21)(q26;q22), which generates AML1-EVI1.
